A KEGG organism pathway
Organism: Anopheles maculipalpis (Eukaryotes > Animals > Insects > Diptera)
The steps and any description are KEGG's general ones. This genome's genes are matched to them by orthology.
Only part of this genome's gene assignments is listed here.

Reaction sequence 1:
1. Choline => Choline phosphate. ATP + Choline <=> ADP + Choline phosphate (R01021, EC 2.7.1.32). Catalysed by choline/ethanolamine kinase: 126564423.
2. Choline phosphate => CDP-choline. CTP + Choline phosphate <=> Diphosphate + CDP-choline (R01890, EC 2.7.7.15). Catalysed by choline-phosphate cytidylyltransferase: 126557620.
3. CDP-choline => Phosphatidylcholine. CDP-choline + 1,2-Diacyl-sn-glycerol <=> CMP + Phosphatidylcholine (R01321, EC 2.7.8.2). Catalysed by choline/ethanolamine phosphotransferase: bbc (126556104).

Reaction sequence 2:
1. Ethanolamine => Ethanolamine phosphate. ATP + Ethanolamine <=> ADP + Ethanolamine phosphate (R01468, EC 2.7.1.82). Catalysed by ethanolamine kinase: eas (126558641); choline/ethanolamine kinase: 126564423.
2. Ethanolamine phosphate => CDP-ethanolamine. CTP + Ethanolamine phosphate <=> Diphosphate + CDP-ethanolamine (R02038, EC 2.7.7.14). Catalysed by ethanolamine-phosphate cytidylyltransferase: Pect (126564815).
3. CDP-ethanolamine => Phosphatidylethanolamine. CDP-ethanolamine + 1,2-Diacyl-sn-glycerol <=> CMP + Phosphatidylethanolamine (R02057, EC 2.7.8.1). Catalysed by ethanolaminephosphotransferase: 126564740, 126564840; choline/ethanolamine phosphotransferase: bbc.

Reaction sequence 3 (genes listed for only part of it):
1. Phosphatidate => CDP-diacylglycerol. CTP + Phosphatidate <=> Diphosphate + CDP-diacylglycerol (R01799, EC 2.7.7.41). Catalysed by phosphatidate cytidylyltransferase: Cds (126560911).
2. CDP-diacylglycerol => Phosphatidylserine. Reaction R01800.
3. Phosphatidylserine => Phosphatidylethanolamine. Phosphatidylserine <=> Phosphatidylethanolamine + CO2 (R02055, EC 4.1.1.65). Catalysed by phosphatidylserine decarboxylase: Pisd (126557889).

Further reactions:
Choline => Acetylcholine. Acetyl-CoA + Choline <=> CoA + Acetylcholine (R01023, EC 2.3.1.6). Catalysed by choline O-acetyltransferase: ChAT (126557385).
Acetylcholine => Choline. Acetylcholine + H2O <=> Choline + Acetate (R01026, EC 3.1.1.7). Catalysed by acetylcholinesterase: 126556396, 126557214, 126561095.
Phosphatidylcholine => Phosphatidate. Phosphatidylcholine + H2O <=> Phosphatidate + Choline (R01310, EC 3.1.4.4). Catalysed by phospholipase D1/2: Pld (126568771); phospholipase D3/4: 126557298.
Phosphatidate => 1,2-Diacyl-sn-glycerol. Phosphatidate + H2O <=> 1,2-Diacyl-sn-glycerol + Orthophosphate (R02239, EC 3.1.3.4). Catalysed by phospholipid phosphatase: 126562452, 126565087; phosphatidate phosphatase LPIN: Lpin (126561453); diacylglycerol diphosphate phosphatase / phosphatidate phosphatase: 126558509.
1,2-Diacyl-sn-glycerol => Phosphatidate. ATP + 1,2-Diacyl-sn-glycerol <=> ADP + Phosphatidate (R02240, EC 2.7.1.107). Catalysed by diacylglycerol kinase (ATP): 126556632, 126556926, Dgk (126561486), Dgkepsilon (126561976), rdgA (126564469).
Phosphatidylcholine => 1-Acyl-sn-glycero-3-phosphocholine. Phosphatidylcholine + H2O <=> 1-Acyl-sn-glycero-3-phosphocholine + Fatty acid (R01315, EC 3.1.1.4). Catalysed by secretory phospholipase A2: 126556331, 126557726, 126562689, GXIVsPLA2 (126568459); calcium-independent phospholipase A2: iPLA2-VIA (126561565).
1-Acyl-sn-glycero-3-phosphocholine => Phosphatidylcholine. Acyl-CoA + 1-Acyl-sn-glycero-3-phosphocholine <=> CoA + Phosphatidylcholine (R01318, EC 2.3.1.23). Catalysed by lysophosphatidylcholine acyltransferase / lyso-PAF acetyltransferase: LPCAT (126557193), 126557347; lysophospholipid acyltransferase 5: nes (126568184).
1-Acyl-sn-glycero-3-phosphocholine => sn-Glycero-3-phosphocholine. 1-Acyl-sn-glycero-3-phosphocholine + H2O <=> sn-Glycero-3-phosphocholine + Fatty acid (R02746, EC 3.1.1.5). Catalysed by lysophospholipase III: 126564717; lysophospholipid hydrolase: sws (126567253).
sn-Glycero-3-phosphocholine => sn-Glycerol 3-phosphate + Choline. sn-Glycero-3-phosphocholine + H2O <=> Choline + sn-Glycerol 3-phosphate (R01030, EC 3.1.4.2). Catalysed by glycerophosphocholine phosphodiesterase GPCPD1: 126564201.
sn-Glycerol 3-phosphate <=> Glycerone phosphate. sn-Glycerol 3-phosphate + NAD+ <=> Glycerone phosphate + NADH + H+ (R00842, EC 1.1.1.8). Catalysed by glycerol-3-phosphate dehydrogenase (NAD+): Gpdh1 (126562510).
Glycerone phosphate => Acylglycerone phosphate. Acyl-CoA + Glycerone phosphate <=> CoA + Acylglycerone phosphate (R01013, EC 2.3.1.42). Catalysed by glyceronephosphate O-acyltransferase: Dhap-at (126557263).
1-Acyl-sn-glycerol 3-phosphate => Phosphatidate. Phosphatidate + CoA <=> 1-Acyl-sn-glycerol 3-phosphate + Acyl-CoA (R02241, EC 2.3.1.51). Catalysed by lysophosphatidate acyltransferase: Agpat1 (126558444), 126560483, 126565185; lysophospholipid acyltransferase 1/2: oys (126561698); lysophosphatidic acid acyltransferase / lysophosphatidylinositol acyltransferase: 126562382.
sn-Glycerol 3-phosphate <=> Glycerone phosphate. sn-Glycerol 3-phosphate + FAD <=> Glycerone phosphate + FADH2 (R00848, EC 1.1.5.3). Catalysed by glycerol-3-phosphate dehydrogenase: Gpo1 (126557217).
sn-Glycerol 3-phosphate => 1-Acyl-sn-glycerol 3-phosphate. sn-Glycerol 3-phosphate + Acyl-CoA <=> 1-Acyl-sn-glycerol 3-phosphate + CoA (R00851, EC 2.3.1.15). Catalysed by glycerol-3-phosphate O-acyltransferase 1/2: mino (126557030); glycerol-3-phosphate O-acyltransferase 3/4: Gpat4 (126557722).
Phosphatidylcholine => Phosphatidylserine. Phosphatidylcholine + L-Serine <=> Phosphatidylserine + Choline (R07377). Catalysed by phosphatidylserine synthase 1: l(3)77CDf (126568160).
2-Acyl-sn-glycero-3-phosphocholine => sn-Glycero-3-phosphocholine. 2-Acyl-sn-glycero-3-phosphocholine + H2O <=> sn-Glycero-3-phosphocholine + Fatty acid (R02747, EC 3.1.1.5). Catalysed by lysophospholipase II: Apt1 (126568475); lysophospholipid hydrolase: sws.
Phosphatidylethanolamine => Phosphatidate. Phosphatidylethanolamine + H2O <=> Ethanolamine + Phosphatidate (R02051, EC 3.1.4.4). Catalysed by phospholipase D1/2: Pld; phospholipase D3/4: 126557298.
Phosphatidylethanolamine => Ethanolamine phosphate + 1,2-Diacyl-sn-glycerol. Phosphatidylethanolamine + H2O <=> 1,2-Diacyl-sn-glycerol + Ethanolamine phosphate (R02052, EC 3.1.4.62). Catalysed by sphingomyelin synthase / ceramide phosphoethanolamine synthase / phosphatidylethanolamine phospholipase C: 126564856; ceramide phosphoethanolamine synthase / phosphatidylethanolamine phospholipase C: 126561783.
Ethanolamine phosphate => Acetaldehyde. Ethanolamine phosphate + H2O <=> Acetaldehyde + Ammonia + Orthophosphate (R00748, EC 4.2.3.2). Catalysed by ethanolamine-phosphate phospho-lyase: 126557443.
Phosphatidylethanolamine => 1-Acyl-sn-glycero-3-phosphoethanolamine. Phosphatidylethanolamine + H2O <=> 1-Acyl-sn-glycero-3-phosphoethanolamine + Fatty acid (R02053, EC 3.1.1.4). Catalysed by secretory phospholipase A2: 126556331, 126557726, 126562689, GXIVsPLA2; calcium-independent phospholipase A2: iPLA2-VIA.
1-Acyl-sn-glycero-3-phosphoethanolamine => sn-Glycero-3-phosphoethanolamine. 1-Acyl-sn-glycero-3-phosphoethanolamine + H2O <=> Fatty acid + sn-Glycero-3-phosphoethanolamine (R03416, EC 3.1.1.5). Catalysed by lysophospholipid hydrolase: sws.
sn-Glycero-3-phosphoethanolamine => Ethanolamine + sn-Glycerol 3-phosphate. sn-Glycero-3-phosphoethanolamine + H2O <=> Ethanolamine + sn-Glycerol 3-phosphate (R01470, EC 3.1.4.2). Catalysed by glycerophosphocholine phosphodiesterase GPCPD1: 126564201.
1-Acyl-sn-glycero-3-phosphoethanolamine => Phosphatidylethanolamine. Phosphatidylethanolamine + CoA <=> 1-Acyl-sn-glycero-3-phosphoethanolamine + Acyl-CoA (R04480, EC 2.3.1.23). Catalysed by lysophospholipid acyltransferase 5: nes; lysophospholipid acyltransferase 1/2: oys.
2-Acyl-sn-glycero-3-phosphoethanolamine => sn-Glycero-3-phosphoethanolamine. 2-Acyl-sn-glycero-3-phosphoethanolamine + H2O <=> Fatty acid + sn-Glycero-3-phosphoethanolamine (R03417, EC 3.1.1.5). Catalysed by lysophospholipase II: Apt1; lysophospholipid hydrolase: sws.
CDP-diacylglycerol => Phosphatidylglycerophosphate. CDP-diacylglycerol + sn-Glycerol 3-phosphate <=> CMP + Phosphatidylglycerophosphate (R01801, EC 2.7.8.5). Catalysed by CDP-diacylglycerol---glycerol-3-phosphate 3-phosphatidyltransferase: PGS1 (126557741).
CDP-diacylglycerol + Phosphatidylglycerol => Cardiolipin. Phosphatidylglycerol + CDP-diacylglycerol <=> Cardiolipin + CMP (R02030, EC 2.7.8.41). Catalysed by cardiolipin synthase (CMP-forming): CLS (126558957).
Monolysocardiolipin => Cardiolipin. Acyl-CoA + Monolysocardiolipin <=> CoA + Cardiolipin (R09037, EC 2.3.1.-). Catalysed by monolysocardiolipin acyltransferase: Taz (126562720).
CDP-diacylglycerol => 1-Phosphatidyl-D-myo-inositol. CDP-diacylglycerol + myo-Inositol <=> CMP + 1-Phosphatidyl-D-myo-inositol (R01802, EC 2.7.8.11). Catalysed by CDP-diacylglycerol--inositol 3-phosphatidyltransferase: Pis (126558981).
1-Acylglycerophosphoinositol => 1-Phosphatidyl-D-myo-inositol. Acyl-CoA + 1-Acylglycerophosphoinositol <=> CoA + 1-Phosphatidyl-D-myo-inositol (R09034, EC 2.3.1.-). Catalysed by lysophospholipid acyltransferase 7: frj (126564638); lysophosphatidic acid acyltransferase / lysophosphatidylinositol acyltransferase: 126562382.
1-Acyl-sn-glycero-3-phosphoserine => Phosphatidylserine. Acyl-CoA + 1-Acyl-sn-glycero-3-phosphoserine <=> CoA + Phosphatidylserine (R09035, EC 2.3.1.-). Catalysed by lysophospholipid acyltransferase 5: nes; lysophospholipid acyltransferase 1/2: oys.
1-Acyl-sn-glycero-3-phosphoglycerol => Phosphatidylglycerol. Acyl-CoA + 1-Acyl-sn-glycero-3-phosphoglycerol <=> CoA + Phosphatidylglycerol (R09036, EC 2.3.1.-). Catalysed by lysophosphatidylcholine acyltransferase / lyso-PAF acetyltransferase: LPCAT, 126557347; lysophosphatidylglycerol acyltransferase 1: 126558089.

Name of this pathway: Glycerophospholipid metabolism - Anopheles maculipalpis
KEGG pathway amap00564
Class: Metabolism > Lipid metabolism

Modules complete in this genome:
Phosphatidylcholine (PC) biosynthesis, choline => PC (M00090)
Phosphatidylethanolamine (PE) biosynthesis, ethanolamine => PE (M00092)
